Pathway: mRNA surveillance pathway - Oncorhynchus keta (chum salmon)
KEGG pathway oke03015
Organism: Oncorhynchus keta (chum salmon) (Eukaryotes > Animals > Fishes > other Teleostei)
The steps and any description are KEGG's general ones. This genome's genes are matched to them by orthology.
Class: Genetic Information Processing > Translation

The mRNA surveillance pathway is a quality control mechanism that detects and degrades abnormal mRNAs. These pathways include nonsense-mediated mRNA decay (NMD), nonstop mRNA decay (NSD), and no-go decay (NGD). NMD is a mechanism that eliminates mRNAs containing premature translation-termination codons (PTCs). In vertebrates, PTCs trigger efficient NMD when located upstream of an exon junction complex (EJC). Upf3, together with Upf1 and Upf2, may signal the presence of the PTC to the 5'end of the transcript, resulting in decapping and rapid exonucleolytic digestion of the mRNA. In the NSD pathway, which targets mRNAs lacking termination codons, the ribosome is believed to translate through the 3' untranslated region and stall at the end of the poly(A) tail. NSD involves an eRF3-like protein, Ski7p, which is hypothesized to bind the empty A site of the ribosome and recruit the exosome to degrade the mRNA from the 3' end. NGD targets mRNAs with stalls in translation elongation for endonucleolytic cleavage in a process involving the Dom34 and Hbs1 proteins.

[Interactions and regulation (reference wiring, genes placed by orthology)]
118363544 [NCBP1]/118378803 [NCBP1] binds ncbp2 and 118388160 [UPF1] group (118388160 [UPF1], 118394507 [UPF1], 118401473 [UPF1], 118402279 [UPF1]).
118359769 [NUDT21]/118393897 [NUDT21]/118401273 [NUDT21] binds cpsf6/118360244 [CPSF6_7]/118393982 [CPSF6_7].
118363512 [CLP1]/118378160 [CLP1] binds pcf11.
The complex of 118359036 [FIP1L1] group (118359036 [FIP1L1], 118385015 [FIP1L1], 118392478 [FIP1L1], 127926181 [FIP1L1]) + cpsf3 + 118387121 [CPSF2]/118398501 [CPSF2] + 118371751 [CPSF1]/118398958 [CPSF1] + 127922184 [CPSF4] binds the complex of wdr33 + 118388301 [WDR82]/118388873 [WDR82]/118400019 [WDR82] + ppp1cab group (ppp1cab, 118358221 [PPP1C], 118368676 [PPP1C], 118372560 [PPP1C], 118372899 [PPP1C], 118387101 [PPP1C], 118393081 [PPP1C], 118398472 [PPP1C]) + 118388522 [SSU72]/118400265 [SSU72].
nxf1a/118385113 [NXF]/118390365 [NXF] binds nxt2.
sympk binds the complex of cstf1 + cstf2/118363417 [CSTF2] + cstf3.
dazap1 group (dazap1, 118358238 [MSI], 118375293 [MSI], 118378216 [MSI], 118388451 [MSI], 118388737 [MSI], 118389693 [MSI], 118391807 [MSI], 118393106 [MSI], 118394753 [MSI]) binds pabpc1l group (pabpc1l, 118362377 [PABPC], 118363221 [PABPC], 118368415 [PABPC], 118375955 [PABPC], 118383930 [PABPC]).
118375566 [ETF1] group (118375566 [ETF1], 118381921 [ETF1], 118385977 [ETF1], 118391372 [ETF1]) binds the complex of 118388160 [UPF1] group + 118366160 [UPF2]/118392280 [UPF2] + upf3a group (upf3a, upf3b, 118363636 [UPF3], 118385878 [UPF3]).
The complex of 118388160 [UPF1] group + 118366160 [UPF2]/118392280 [UPF2] + upf3a group binds 118365669 [ERF3] group (118365669 [ERF3], 118372413 [ERF3], 118377833 [ERF3], 118402970 [ERF3]).
118365669 [ERF3] group binds pabpc1l group.
118394625 [SMG7]/118402126 [SMG7] binds 118364402 [SMG5]/118367455 [SMG5] and 118388160 [UPF1] group.
118364402 [SMG5]/118367455 [SMG5] binds 118388160 [UPF1] group.
ppp2cb group (ppp2cb, ppp2r1bb, ppp2r2ab, ppp2r3c, ppp2r3b, ppp2r5ca, ppp2r5eb, ppp2r5a, ppp2r5b, 118376385 [PPP2C], 118389829 [PPP2C], 118390899 [PPP2C], 118393613 [PPP2C], 118386581 [PPP2R1], 118358298 [PPP2R2], 118363958 [PPP2R2], 118369735 [PPP2R2], 118375581 [PPP2R2], 118376338 [PPP2R2], 118377448 [PPP2R2], 118379346 [PPP2R2], 118385230 [PPP2R2], 118390845 [PPP2R2], 118400097 [PPP2R2], 127920345 [PPP2R2], 127928162 [PPP2R2], 118380714 [PPP2R3], 127906061 [PPP2R3], 127913771 [PPP2R3], 118368224 [PPP2R5], 118368600 [PPP2R5], 118369599 [PPP2R5], 118386647 [PPP2R5], 118387082 [PPP2R5], 118392240 [PPP2R5], 118398437 [PPP2R5], 118401088 [PPP2R5]) binds 118364402 [SMG5]/118367455 [SMG5] and 118381933 [SMG6]/118385722 [SMG6].
118381933 [SMG6]/118385722 [SMG6] binds 118388160 [UPF1] group.
118382639 [HBS1]/127931535 [HBS1] binds pelo.

[Genes]
118357757: RNA-binding protein with serine-rich domain 1 [K14325]
gle1 (118358204): mRNA export factor GLE1 [K18723]
118358221: serine/threonine-protein phosphatase PP1-gamma catalytic subunit A-like [K06269; EC 3.1.3.16]
118358238: RNA-binding protein Musashi [K14411]
118358298: serine/threonine-protein phosphatase 2A 55 kDa regulatory subunit B alpha isoform-like [K04354]
pabpn1l (118358732): embryonic polyadenylate-binding protein 2 isoform X1 [K14396]
118358835: protein mago nashi homolog [K12877]
118359036: pre-mRNA 3'-end-processing factor FIP1 [K14405]
118359769: cleavage and polyadenylation specificity factor subunit 5 [K14397]
118359995: ATP-dependent RNA helicase DDX19A-like [K18655; EC 5.6.2.7]
118360241: TAR DNA-binding protein 43 [K23600]
118360244: cleavage and polyadenylation specificity factor subunit 6/7 [K14398]
118360321: partner of Y14 and mago [K14294]
ddx19a (118360758): ATP-dependent RNA helicase DDX19A isoform X1 [K18655; EC 5.6.2.7]
118360789: partner of Y14 and mago [K14294]
tardbpa (118360993): TAR DNA binding protein, like isoform X1 [K23600]
118361795: polyadenylate-binding protein 2 [K14396]
ppp2r5ca (118362247): serine/threonine-protein phosphatase 2A 56 kDa regulatory subunit gamma isoform isoform X1 [K11584]
118362377: polyadenylate-binding protein 4-like isoform X1 [K13126]
118362385: serine/arginine repetitive matrix protein 1-like isoform X1 [K13171]
ppp2r5eb (118362586): protein phosphatase 2, regulatory subunit B', epsilon isoform X1 [K11584]
118362698: pinin-like [K13114]
118363221: polyadenylate-binding protein 1A-like [K13126]
118363417: cleavage stimulation factor subunit 2 [K14407]
118363512: polyribonucleotide 5'-hydroxyl-kinase Clp1 [K14399; EC 2.7.1.78]
118363544: nuclear cap-binding protein subunit 1-like isoform X1 [K12882]
118363636: regulator of nonsense transcripts 3 [K14328]
118363899: histone deacetylase complex subunit SAP18 [K14324]
118363958: serine/threonine-protein phosphatase 2A 55 kDa regulatory subunit B beta isoform-like isoform X1 [K04354]
ppp1cab (118364048): protein phosphatase 1, catalytic subunit, alpha isozyme b [K06269; EC 3.1.3.16]
pelo (118364106): protein pelota homolog isoform X1 [K06965]
118364402: protein SMG5 [K11125]
rbm8a (118364405): RNA-binding protein 8A isoform X1 [K12876]
118364932: THO complex subunit 4-like [K12881]
118365060: eukaryotic initiation factor 4A-III [K13025; EC 5.6.2.7]
118365208: protein CASC3 [K14323]
118365593: THO complex subunit 4-like [K12881]
118365669: peptide chain release factor subunit 3 [K03267]
pcf11 (118366046): pre-mRNA cleavage complex 2 protein Pcf11 isoform X1 [K14400]
118366160: regulator of nonsense transcripts 2 [K14327]
upf3a (118367207): regulator of nonsense transcripts 3A isoform X1 [K14328]
118367455: protein SMG5 [K11125]
118367458: RNA-binding protein 8A-like isoform X1 [K12876]
118368134: pinin-like [K13114]
ppp2r3c (118368138): serine/threonine-protein phosphatase 2A regulatory subunit B'' subunit gamma [K11583]
118368224: serine/threonine-protein phosphatase 2A 56 kDa regulatory subunit epsilon isoform isoform X1 [K11584]
srrm1 (118368411): serine/arginine repetitive matrix protein 1 isoform X1 [K13171]
118368415: polyadenylate-binding protein 4-like [K13126]
118368600: serine/threonine-protein phosphatase 2A 56 kDa regulatory subunit gamma isoform-like isoform X1 [K11584]
118368676: serine/threonine-protein phosphatase PP1-beta catalytic subunit isoform X1 [K06269; EC 3.1.3.16]
acin1b (118368872): LOW QUALITY PROTEIN: apoptotic chromatin condensation inducer 1b [K12875]
118369599: serine/threonine-protein phosphatase 2A 56 kDa regulatory subunit delta isoform [K11584]
118369735: serine/threonine-protein phosphatase 2A 55 kDa regulatory subunit B delta isoform-like [K04354]
118371560: polyadenylate-binding protein 2 [K14396]
118371751: cleavage and polyadenylation specificity factor subunit 1 [K14401]
118372413: peptide chain release factor subunit 3 [K03267]
118372560: serine/threonine-protein phosphatase alpha-2 isoform-like isoform X1 [K06269; EC 3.1.3.16]
118372899: serine/threonine-protein phosphatase alpha-2 isoform-like [K06269; EC 3.1.3.16]
118373682: ATP-dependent RNA helicase DDX19A-like [K18655; EC 5.6.2.7]
118373746: RNA-binding protein with serine-rich domain 1 [K14325]
sympk (118374884): symplekin isoform X1 [K06100]
118375293: RNA-binding protein Musashi [K14411]
nxt2 (118375488): NTF2-related export protein 2 isoform X1 [K14285]
118375566: peptide chain release factor subunit 1 [K03265]
118375581: serine/threonine-protein phosphatase 2A 55 kDa regulatory subunit B beta isoform-like isoform X3 [K04354]
118375955: polyadenylate-binding protein 1A-like [K13126]
118376338: serine/threonine-protein phosphatase 2A 55 kDa regulatory subunit B beta isoform isoform X1 [K04354]
118376385: serine/threonine-protein phosphatase 2A catalytic subunit alpha isoform-like isoform X2 [K04382; EC 3.1.3.16]
cstf2 (118376710): cleavage stimulation factor subunit 2 isoform X1 [K14407]
rnmt (118376728): mRNA cap guanine-N7 methyltransferase [K00565; EC 2.1.1.56]
cstf3 (118377171): cleavage stimulation factor subunit 3 [K14408]
118377277: histone deacetylase complex subunit SAP18 [K14324]
118377448: serine/threonine-protein phosphatase 2A 55 kDa regulatory subunit B beta isoform-like isoform X1 [K04354]
118377833: peptide chain release factor subunit 3 [K03267]
118378160: polyribonucleotide 5'-hydroxyl-kinase Clp1-like isoform X1 [K14399; EC 2.7.1.78]
118378216: RNA-binding protein Musashi [K14411]
cpsf6 (118378230): cleavage and polyadenylation specificity factor subunit 6 isoform X1 [K14398]
ncbp2 (118378783): nuclear cap-binding protein subunit 2 [K12883]
118378803: nuclear cap-binding protein subunit 1 [K12882]
cstf1 (118378829): cleavage stimulation factor subunit 1 [K14406]
papolg (118379149): poly(A) polymerase gamma [K14376; EC 2.7.7.19]
118379346: serine/threonine-protein phosphatase 2A 55 kDa regulatory subunit B alpha isoform [K04354]
pabpc1l (118379377): polyadenylate-binding protein 1-like isoform X1 [K13126]
upf3b (118380262): regulator of nonsense transcripts 3B [K14328]
ddx39b (118380466): DEAD (Asp-Glu-Ala-Asp) box polypeptide 39B isoform X1 [K12812; EC 5.6.2.7]
118380714: serine/threonine-protein phosphatase 2A regulatory subunit B'' subunit alpha-like isoform X1 [K11583]
nxf1a (118381071): nuclear RNA export factor 1 isoform X1 [K14284]
118381921: peptide chain release factor subunit 1 [K03265]
118381933: protein SMG6 [K11124; EC 3.1.-.-]
118382639: elongation factor 1 alpha-like protein [K14416]
118383930: polyadenylate-binding protein 1A [K13126]
fus (118384261): RNA-binding protein FUS isoform X1 [K13098]
118384441: protein CASC3 [K14323]
118384695: THO complex subunit 4-like isoform X1 [K12881]
118385015: pre-mRNA 3'-end-processing factor FIP1 [K14405]
118385113: nuclear RNA export factor 1-like [K14284]
118385230: serine/threonine-protein phosphatase 2A 55 kDa regulatory subunit B alpha isoform-like [K04354]
118385722: protein SMG6 [K11124; EC 3.1.-.-]
ppp2r3b (118385875): serine/threonine-protein phosphatase 2A regulatory subunit B'' subunit beta isoform X1 [K11583]
118385878: regulator of nonsense transcripts 3 [K14328]
118385977: peptide chain release factor subunit 1 [K03265]
118386581: serine/threonine-protein phosphatase 2A 65 kDa regulatory subunit A beta isoform [K03456]
118386647: serine/threonine-protein phosphatase 2A 56 kDa regulatory subunit alpha isoform-like [K11584]
118386672: RNA-binding protein FUS-like isoform X1 [K13098]
cpsf3 (118386675): cleavage and polyadenylation specificity factor subunit 3 [K14403; EC 3.1.27.-]
rngtt (118386719): mRNA-capping enzyme [K13917; EC 2.7.7.50, 3.6.1.74]
118387082: serine/threonine-protein phosphatase 2A 56 kDa regulatory subunit gamma isoform-like isoform X1 [K11584]
118387101: serine/threonine-protein phosphatase PP1-beta catalytic subunit-like [K06269; EC 3.1.3.16]
118387121: cleavage and polyadenylation specificity factor subunit 2 [K14402]
118387130: poly(A) polymerase type 3-like [K14376; EC 2.7.7.19]
ppp2cb (118387273): serine/threonine-protein phosphatase 2A catalytic subunit beta isoform [K04382; EC 3.1.3.16]
ppp2r2ab (118387598): serine/threonine-protein phosphatase 2A 55 kDa regulatory subunit B alpha isoform isoform X1 [K04354]
118388160: regulator of nonsense transcripts 1-like isoform X1 [K14326; EC 5.6.2.5, 5.6.2.3]
tardbpb (118388283): TAR DNA-binding protein 43 isoform X1 [K23600]
118388301: COMPASS component SWD2 [K14962]
118388451: RNA-binding protein Musashi [K14411]
118388522: RNA polymerase II subunit A C-terminal domain phosphatase SSU72 [K15544; EC 3.1.3.16]
118388737: RNA-binding protein Musashi [K14411]
118388873: COMPASS component SWD2 [K14962]
118389095: eukaryotic initiation factor 4A-III [K13025; EC 5.6.2.7]
118389230: THO complex subunit 4-like [K12881]
118389693: RNA-binding protein Musashi [K14411]
118389829: serine/threonine-protein phosphatase 2A catalytic subunit alpha isoform-like isoform X1 [K04382; EC 3.1.3.16]
118390365: nuclear RNA export factor 1-like isoform X1 [K14284]
118390845: serine/threonine-protein phosphatase 2A 55 kDa regulatory subunit B beta isoform isoform X1 [K04354]
118390899: serine/threonine-protein phosphatase 2A catalytic subunit alpha isoform-like [K04382; EC 3.1.3.16]
118391372: peptide chain release factor subunit 1 [K03265]
118391807: RNA-binding protein Musashi [K14411]
118392087: apoptotic chromatin condensation inducer in the nucleus-like isoform X1 [K12875]
118392240: serine/threonine-protein phosphatase 2A 56 kDa regulatory subunit beta isoform isoform X1 [K11584]
118392280: regulator of nonsense transcripts 2 [K14327]
118392478: pre-mRNA 3'-end-processing factor FIP1 [K14405]
118393081: serine/threonine-protein phosphatase PP1-gamma catalytic subunit A [K06269; EC 3.1.3.16]
118393106: RNA-binding protein Musashi [K14411]
magoh (118393533): protein mago nashi homolog [K12877]
118393613: serine/threonine-protein phosphatase 2A catalytic subunit beta isoform-like [K04382; EC 3.1.3.16]
118393774: polyadenylate-binding protein 2 [K14396]
118393897: cleavage and polyadenylation specificity factor subunit 5 [K14397]
118393982: cleavage and polyadenylation specificity factor subunit 6/7 [K14398]
118394507: regulator of nonsense transcripts 1-like isoform X1 [K14326; EC 5.6.2.5, 5.6.2.3]
118394625: protein SMG7 [K14409]
118394753: RNA-binding protein Musashi [K14411]
118395250: LOW QUALITY PROTEIN: apoptotic chromatin condensation inducer in the nucleus-like [K12875]
ppp2r1bb (118397073): serine/threonine-protein phosphatase 2A 65 kDa regulatory subunit A beta isoform [K03456]
118398437: serine/threonine-protein phosphatase 2A 56 kDa regulatory subunit gamma isoform-like isoform X1 [K11584]
118398472: serine/threonine-protein phosphatase PP1-beta catalytic subunit-like [K06269; EC 3.1.3.16]
118398501: cleavage and polyadenylation specificity factor subunit 2 [K14402]
ppp2r5a (118398818): serine/threonine-protein phosphatase 2A 56 kDa regulatory subunit alpha isoform [K11584]
118398878: poly(A) polymerase beta-like isoform X1 [K14376; EC 2.7.7.19]
118398958: cleavage and polyadenylation specificity factor subunit 1 [K14401]
118400003: TAR DNA-binding protein 43 [K23600]
118400019: COMPASS component SWD2 [K14962]
118400097: serine/threonine-protein phosphatase 2A 55 kDa regulatory subunit B delta isoform [K04354]
118400265: RNA polymerase II subunit A C-terminal domain phosphatase SSU72-like isoform X1 [K15544; EC 3.1.3.16]
118401088: serine/threonine-protein phosphatase 2A 56 kDa regulatory subunit delta isoform-like [K11584]
118401273: cleavage and polyadenylation specificity factor subunit 5 [K14397]
dazap1 (118401440): DAZ-associated protein 1 isoform X1 [K14411]
118401473: regulator of nonsense transcripts 1 isoform X1 [K14326; EC 5.6.2.5, 5.6.2.3]
acin1a (118401869): apoptotic chromatin condensation inducer in the nucleus isoform X1 [K12875]
118402126: protein SMG7 [K14409]
118402279: regulator of nonsense transcripts 1-like isoform X1 [K14326; EC 5.6.2.5, 5.6.2.3]
wdr33 (118402440): pre-mRNA 3' end processing protein WDR33 isoform X1 [K15542]
118402970: peptide chain release factor subunit 3 [K03267]
127906061: serine/threonine-protein phosphatase 2A regulatory subunit B'' subunit alpha-like isoform X1 [K11583]
127913771: serine/threonine-protein phosphatase 2A regulatory subunit B'' subunit alpha-like [K11583]
ppp2r5b (127916236): serine/threonine-protein phosphatase 2A 56 kDa regulatory subunit beta isoform [K11584]
127920345: serine/threonine-protein phosphatase 2A 55 kDa regulatory subunit B gamma isoform-like [K04354]
127922184: cleavage and polyadenylation specificity factor subunit 4 [K14404]
127926181: pre-mRNA 3'-end-processing factor FIP1 [K14405]
127928162: serine/threonine-protein phosphatase 2A 55 kDa regulatory subunit B beta isoform-like isoform X1 [K04354]
127931535: elongation factor 1 alpha-like protein [K14416]

[Related pathways]
Nucleocytoplasmic transport; RNA degradation; Spliceosome
